# Lipid metabolism > glycerolipid biosynthesis

Organism: Cenchrus purpureus
Source: MapMan bin assignment (PLAZA 5.0)

Lipid metabolism > glycerolipid biosynthesis > phosphatidate (66):
GWHGAORA035995 GWHGAORA048885 GWHGAORA063300 GWHGAORA045059 GWHGAORA052660 GWHGAORA040192 GWHGAORA031371 GWHGAORA051032 GWHGAORA009148 GWHGAORA035238 GWHGAORA027961 GWHGAORA011697 GWHGAORA052146 GWHGAORA014299 GWHGAORA014053 GWHGAORA045168 GWHGAORA003158 GWHGAORA034987 GWHGAORA026342 GWHGAORA042313 GWHGAORA006880 GWHGAORA020884 GWHGAORA012923 GWHGAORA006792 GWHGAORA007216
GWHGAORA012481 GWHGAORA018463 GWHGAORA003420 GWHGAORA056367 GWHGAORA005126 GWHGAORA045047 GWHGAORA021199 GWHGAORA030251 GWHGAORA031269 GWHGAORA035087 GWHGAORA019545 GWHGAORA038460 GWHGAORA043298 GWHGAORA000718 GWHGAORA038106 GWHGAORA021161 GWHGAORA047118 GWHGAORA003482 GWHGAORA018472 GWHGAORA038412 GWHGAORA028515 GWHGAORA000201 GWHGAORA032320 GWHGAORA039961 GWHGAORA045490
GWHGAORA000714 GWHGAORA003489 GWHGAORA020430 GWHGAORA038172 GWHGAORA007211 GWHGAORA045053 GWHGAORA063529 GWHGAORA054607 GWHGAORA031376 GWHGAORA046196 GWHGAORA005083 GWHGAORA061071 GWHGAORA042113 GWHGAORA000979 GWHGAORA036224 GWHGAORA025566

Lipid metabolism > glycerolipid biosynthesis > diacylglycerol (26):
- GWHGAORA002402
- GWHGAORA003777
- GWHGAORA007507
- GWHGAORA008539
- GWHGAORA024722
- GWHGAORA024944
- GWHGAORA024945
- GWHGAORA027186
- GWHGAORA029495
- GWHGAORA029520
- GWHGAORA029568
- GWHGAORA031844
- GWHGAORA031992
- GWHGAORA032146
- GWHGAORA033437
- GWHGAORA038738
- GWHGAORA041407
- GWHGAORA044188
- GWHGAORA044242
- GWHGAORA044447
- GWHGAORA048301
- GWHGAORA056982
- GWHGAORA057006
- GWHGAORA057028
- GWHGAORA060124
- GWHGAORA060383

Lipid metabolism > glycerolipid biosynthesis > triacylglycerol (12):
GWHGAORA004401, GWHGAORA007980, GWHGAORA016421, GWHGAORA023545, GWHGAORA025020, GWHGAORA039128, GWHGAORA039466, GWHGAORA047772, GWHGAORA047787, GWHGAORA056786, GWHGAORA060471, GWHGAORA065196

Lipid metabolism > glycerolipid biosynthesis > phosphatidylethanolamine (40):
GWHGAORA021145 GWHGAORA040232 GWHGAORA054104 GWHGAORA032861 GWHGAORA016937 GWHGAORA056006 GWHGAORA028369 GWHGAORA043070 GWHGAORA054053 GWHGAORA005644 GWHGAORA002668 GWHGAORA015014 GWHGAORA046353 GWHGAORA020520 GWHGAORA028856 GWHGAORA005636 GWHGAORA010741 GWHGAORA027577 GWHGAORA023926 GWHGAORA060491 GWHGAORA012688 GWHGAORA046295 GWHGAORA030081 GWHGAORA057701 GWHGAORA029774
GWHGAORA033705 GWHGAORA037623 GWHGAORA042146 GWHGAORA050090 GWHGAORA040267 GWHGAORA058062 GWHGAORA024922 GWHGAORA025064 GWHGAORA008024 GWHGAORA063826 GWHGAORA007711 GWHGAORA059359 GWHGAORA047727 GWHGAORA060982 GWHGAORA053202

Lipid metabolism > glycerolipid biosynthesis > phosphatidylcholine (38):
GWHGAORA058933 GWHGAORA044462 GWHGAORA035923 GWHGAORA056945 GWHGAORA024793 GWHGAORA044308 GWHGAORA032511 GWHGAORA041074 GWHGAORA052652 GWHGAORA031978 GWHGAORA058062 GWHGAORA044461 GWHGAORA013043 GWHGAORA015929 GWHGAORA028369 GWHGAORA060222 GWHGAORA031784 GWHGAORA015014 GWHGAORA038651 GWHGAORA031860 GWHGAORA013020 GWHGAORA003767 GWHGAORA056954 GWHGAORA044617 GWHGAORA029551
GWHGAORA043849 GWHGAORA059791 GWHGAORA044639 GWHGAORA024418 GWHGAORA059796 GWHGAORA053202 GWHGAORA028511 GWHGAORA031977 GWHGAORA031814 GWHGAORA016937 GWHGAORA038729 GWHGAORA058541 GWHGAORA003693

Lipid metabolism > glycerolipid biosynthesis > phosphatidylserine (5):
GWHGAORA038767, GWHGAORA003806, GWHGAORA003825, GWHGAORA041640, GWHGAORA033322

Lipid metabolism > glycerolipid biosynthesis > phosphatidylglycerol (18):
GWHGAORA058160, GWHGAORA015125, GWHGAORA053587, GWHGAORA031536, GWHGAORA017320, GWHGAORA027160, GWHGAORA044743, GWHGAORA027253, GWHGAORA008523, GWHGAORA055580, GWHGAORA028321, GWHGAORA045140, GWHGAORA015151, GWHGAORA044868, GWHGAORA052791, GWHGAORA003641, GWHGAORA038587, GWHGAORA003626

Lipid metabolism > glycerolipid biosynthesis > cardiolipin (5):
- GWHGAORA031336
- GWHGAORA045103
- GWHGAORA031316
- GWHGAORA048280
- GWHGAORA007529

Identifier: 5.2
Parent bin: Lipid metabolism
Child terms with annotated genes: Lipid metabolism > glycerolipid biosynthesis > phosphatidate (66); Lipid metabolism > glycerolipid biosynthesis > diacylglycerol (26); Lipid metabolism > glycerolipid biosynthesis > triacylglycerol (12); Lipid metabolism > glycerolipid biosynthesis > phosphatidylethanolamine (40); Lipid metabolism > glycerolipid biosynthesis > phosphatidylcholine (38); Lipid metabolism > glycerolipid biosynthesis > phosphatidylserine (5); Lipid metabolism > glycerolipid biosynthesis > phosphatidylglycerol (18); Lipid metabolism > glycerolipid biosynthesis > cardiolipin (5)
